Target: Nap1l4
Organism: Rattus norvegicus (translated from human by orthology)
Identifier: A0A0H2UHZ2

Regulation collected from pathway and interaction resources:
Csnk2a1 (Casein kinase II subunit alpha) acts on Nap1l4 [HPRD, PhosphoPoint; PMID 10764593]
Csnk2a2 acts on Nap1l4 [HPRD, PhosphoPoint; PMID 10764593]
A0A0G2JSI8 regulates transcription of Nap1l4 [HTRIdb; PMID 20610535]
E2f4 induces transcription of Nap1l4 [DoRothEA-A, HTRIdb, PAZAR, RegNetwork, TRED, DoRothEA confidence A; PMID 17531812]
Foxp3 regulates transcription of Nap1l4 [HTRIdb; PMID 20554955]
Binding partners, no direction known: A0A8I5ZYY0 [HINT, HPRD; PMID 33961781, 9325046]; A0A8I6A7P3 [HINT, HPRD; PMID 35271311, 9325046]; A0A8I6AFW8 [HINT, HPRD; PMID 35271311, 9325046]; A6J3X1 [HINT, HPRD; PMID 33961781, 9325046]; A6KLN9 [HINT, HPRD; PMID 33961781, 9325046]; A6KLP6 [HINT, HPRD; PMID 35271311, 9325046]; A6KNB5 [HINT, HPRD; PMID 33961781, 9325046]; Ep300 [HPRD, Lit-BM-17; PMID 11073993]; H2ac18 [HINT, HPRD; PMID 33961781, 9325046]; H2ac25 [HINT, HPRD; PMID 33961781, 9325046]; H2aj [HINT, HPRD; PMID 33961781, 9325046]; H2bc4 [HINT, HPRD; PMID 35271311, 9325046]; H2bc4 [HINT, HPRD; PMID 35271311, 9325046]; H3c13 [HINT, HPRD; PMID 35271311, 9325046]; Hist1h2anl2 [HINT, HPRD; PMID 33961781, 9325046]; Hist1h2bo [HINT, HPRD; PMID 35271311, 9325046]